AGORA2 Pseudomonas oleovorans MOIL14HWK12: Glycerophospholipid metabolism (part 2 of 2)
Organism: Pseudomonas oleovorans MOIL14HWK12
190 reactions and 25 genes.
Reactions are grouped by the subsystem they have in other AGORA2 strains.

98. anteisoheptadecanoyl-CDPdiacylglycerolsn-glycerol-3-phosphate 3-phosphatidyltransferase (PGSAAI17), EC 2.7.8.5
   CDP-1,2-dianteisoheptadecanoylglycerol (14-methyl-hexadecanoyl, anteiso-C17) + Glycerol 3-phosphate -> CMP + H+ + Phosphatidylglycerophosphate (14-methyl-hexadecanoyl, anteiso-C17)  (cytoplasm)
   Genes: g.206609.CDS.1727
   MetaNetX MNXR28717

99. anteisoheptadecanoyl-Phosphatidylglycerophosphate phosphohydrolase (PGPPAI17), EC 3.1.3.27
   H2O + Phosphatidylglycerophosphate (14-methyl-hexadecanoyl, anteiso-C17) -> Phosphatidylglycerol (14-methyl-hexadecanoyl, anteiso-C17) + phosphate  (cytoplasm)
   Genes: g.206609.CDS.3852
   MetaNetX MNXR28723

100. anteisoheptadecanoyl-CDPdiacylglycerol-serine O-phosphatidyltransferase (PSSAAI17), EC 2.7.8.8
   CDP-1,2-dianteisoheptadecanoylglycerol (14-methyl-hexadecanoyl, anteiso-C17) + L-serine -> CMP + H+ + Phosphatidylserine (14-methyl-hexadecanoyl, anteiso-C17)  (cytoplasm)
   Genes: g.206609.CDS.1060
   MetaNetX MNXR28684

101. anteisoheptadecanoyl-phosphatidylserine decarboxylase (PSDAI17), EC 4.1.1.65
   H+ + Phosphatidylserine (14-methyl-hexadecanoyl, anteiso-C17) -> CO2 + Phosphatidylethanolamine (14-methyl-hexadecanoyl, anteiso-C17)  (cytoplasm)
   Genes: g.206609.CDS.3071
   MetaNetX MNXR28690

102. isotetradecanoyl-glycerol-3-phosphate O-acyltransferase (G3PATI14), EC 2.3.1.15
   Glycerol 3-phosphate + H+ + fa1coa,Iso-C14:0 CoA Isotetradecanoyl-CoA -> 1-isotetradecanoyl-sn-glycerol 3-phosphate (12-methyl-tridecanoyl, iso-C14) + CoA  (cytoplasm)
   Genes: g.206609.CDS.4588 or (g.206609.CDS.656 and g.206609.CDS.1729)
   MetaNetX MNXR28664

103. isotetradecanoyl-1-acylglycerol-3-phosphate O-acyltransferase (ACOAAGPATI14), EC 2.3.1.51
   1-isotetradecanoyl-sn-glycerol 3-phosphate (12-methyl-tridecanoyl, iso-C14) + fa1coa,Iso-C14:0 CoA Isotetradecanoyl-CoA -> CoA + H+ + 1,2-diisotetradecanoyl-sn-glycerol 3-phosphate (12-methyl-tridecanoyl, iso-C14)  (cytoplasm)
   Genes: g.206609.CDS.2380 or g.206609.CDS.3435
   MetaNetX MNXR28673

104. isotetradecanoyl-phosphatidate cytidylyltransferase (DASYNI14), EC 2.7.7.41
   CTP + H+ + 1,2-diisotetradecanoyl-sn-glycerol 3-phosphate (12-methyl-tridecanoyl, iso-C14) -> CDP-1,2-diisotetradecanoylglycerol (12-methyl-tridecanoyl, iso-C14) + Diphosphate  (cytoplasm)
   Genes: g.206609.CDS.2445
   MetaNetX MNXR80503

105. isotetradecanoyl-CDPdiacylglycerolsn-glycerol-3-phosphate 3-phosphatidyltransferase (PGSAI14), EC 2.7.8.5
   CDP-1,2-diisotetradecanoylglycerol (12-methyl-tridecanoyl, iso-C14) + Glycerol 3-phosphate -> CMP + H+ + Phosphatidylglycerophosphate (12-methyltridecanoyl, iso-C14)  (cytoplasm)
   Genes: g.206609.CDS.1727
   MetaNetX MNXR28718

106. isotetradecanoyl-Phosphatidylglycerophosphate phosphohydrolase (PGPPI14), EC 3.1.3.27
   H2O + Phosphatidylglycerophosphate (12-methyltridecanoyl, iso-C14) -> Phosphatidylglycerol (12-methyltridecanoyl, iso-C14) + phosphate  (cytoplasm)
   Genes: g.206609.CDS.3852
   MetaNetX MNXR28724

107. isotetradecanoyl-CDPdiacylglycerol-serine O-phosphatidyltransferase (PSSAI14), EC 2.7.8.8
   CDP-1,2-diisotetradecanoylglycerol (12-methyl-tridecanoyl, iso-C14) + L-serine -> CMP + H+ + Phosphatidylserine (12-methyl-tridecanoyl, iso-C14)  (cytoplasm)
   Genes: g.206609.CDS.1060
   MetaNetX MNXR28685

108. isotetradecanoyl-phosphatidylserine decarboxylase (PSDI14), EC 4.1.1.65
   H+ + Phosphatidylserine (12-methyl-tridecanoyl, iso-C14) -> CO2 + Phosphatidylethanolamine (12-methyl-tridecanoyl, iso-C14)  (cytoplasm)
   Genes: g.206609.CDS.3071
   MetaNetX MNXR28691

109. isopentadecanoyl-glycerol-3-phosphate O-acyltransferase (G3PATI15), EC 2.3.1.15
   Glycerol 3-phosphate + H+ + fa3coa,Iso-C15:0 CoA Isopentadecanoyl-CoA -> 1-isopentadecanoyl-sn-glycerol 3-phosphate (13-methyl-tetradecanoyl, iso-C15) + CoA  (cytoplasm)
   Genes: g.206609.CDS.4588 or (g.206609.CDS.656 and g.206609.CDS.1729)
   MetaNetX MNXR28665

110. isopentadecanoyl-1-acylglycerol-3-phosphate O-acyltransferase (ACOAAGPATI15), EC 2.3.1.51
   1-isopentadecanoyl-sn-glycerol 3-phosphate (13-methyl-tetradecanoyl, iso-C15) + fa3coa,Iso-C15:0 CoA Isopentadecanoyl-CoA -> CoA + H+ + 1,2-diisopentadecanoyl-sn-glycerol 3-phosphate (13-methyl-tetradecanoyl, iso-C15)  (cytoplasm)
   Genes: g.206609.CDS.3435 or g.206609.CDS.2380
   MetaNetX MNXR28674

111. isopentadecanoyl-phosphatidate cytidylyltransferase (DASYNI15), EC 2.7.7.41
   CTP + H+ + 1,2-diisopentadecanoyl-sn-glycerol 3-phosphate (13-methyl-tetradecanoyl, iso-C15) -> CDP-1,2-diisopentadecanoylglycerol (13-methyl-tetradecanoyl, iso-C15) + Diphosphate  (cytoplasm)
   Genes: g.206609.CDS.2445
   MetaNetX MNXR80504

112. isopentadecanoyl-CDPdiacylglycerolsn-glycerol-3-phosphate 3-phosphatidyltransferase (PGSAI15), EC 2.7.8.5
   CDP-1,2-diisopentadecanoylglycerol (13-methyl-tetradecanoyl, iso-C15) + Glycerol 3-phosphate -> CMP + H+ + Phosphatidylglycerophosphate (13-methyltetradecanoyl, iso-C15)  (cytoplasm)
   Genes: g.206609.CDS.1727
   MetaNetX MNXR28719

113. isopentadecanoyl-Phosphatidylglycerophosphate phosphohydrolase (PGPPI15), EC 3.1.3.27
   H2O + Phosphatidylglycerophosphate (13-methyltetradecanoyl, iso-C15) -> Phosphatidylglycerol (13-methyltetradecanoyl, iso-C15) + phosphate  (cytoplasm)
   Genes: g.206609.CDS.3852
   MetaNetX MNXR28725

114. isopentadecanoyl-CDPdiacylglycerol-serine O-phosphatidyltransferase (PSSAI15), EC 2.7.8.8
   CDP-1,2-diisopentadecanoylglycerol (13-methyl-tetradecanoyl, iso-C15) + L-serine -> CMP + H+ + Phosphatidylserine (13-methyl-tetradecanoyl, iso-C15)  (cytoplasm)
   Genes: g.206609.CDS.1060
   MetaNetX MNXR28686

115. isopentadecanoyl-phosphatidylserine decarboxylase (PSDI15), EC 4.1.1.65
   H+ + Phosphatidylserine (13-methyl-tetradecanoyl, iso-C15) -> CO2 + Phosphatidylethanolamine (13-methyl-tetradecanoyl, iso-C15)  (cytoplasm)
   Genes: g.206609.CDS.3071
   MetaNetX MNXR28692

116. isohexadecanoyl-glycerol-3-phosphate O-acyltransferase (G3PATI16), EC 2.3.1.15
   Glycerol 3-phosphate + H+ + fa6coa,Iso-C16:0 CoA Isohexadecanoyl-CoA -> 1-isohexadecanoyl-sn-glycerol 3-phosphate (14-methyl-pentadecanoyl, iso-C16) + CoA  (cytoplasm)
   Genes: g.206609.CDS.4588 or (g.206609.CDS.1729 and g.206609.CDS.656)
   MetaNetX MNXR28667

117. isohexadecanoyl-1-acylglycerol-3-phosphate O-acyltransferase (ACOAAGPATI16), EC 2.3.1.51
   1-isohexadecanoyl-sn-glycerol 3-phosphate (14-methyl-pentadecanoyl, iso-C16) + fa6coa,Iso-C16:0 CoA Isohexadecanoyl-CoA -> CoA + H+ + 1,2-diisohexadecanoyl-sn-glycerol 3-phosphate (14-methyl-pentadecanoyl, iso-C16)  (cytoplasm)
   Genes: g.206609.CDS.3435 or g.206609.CDS.2380
   MetaNetX MNXR28676

118. isohexadecanoyl-phosphatidate cytidylyltransferase (DASYNI16), EC 2.7.7.41
   CTP + H+ + 1,2-diisohexadecanoyl-sn-glycerol 3-phosphate (14-methyl-pentadecanoyl, iso-C16) -> CDP-1,2-diisohexadecanoylglycerol (14-methyl-pentadecanoyl, iso-C16) + Diphosphate  (cytoplasm)
   Genes: g.206609.CDS.2445
   MetaNetX MNXR80506

119. isohexadecanoyl-CDPdiacylglycerolsn-glycerol-3-phosphate 3-phosphatidyltransferase (PGSAI16), EC 2.7.8.5
   CDP-1,2-diisohexadecanoylglycerol (14-methyl-pentadecanoyl, iso-C16) + Glycerol 3-phosphate -> CMP + H+ + Phosphatidylglycerophosphate (14-methylpentadecanoyl, iso-C16)  (cytoplasm)
   Genes: g.206609.CDS.1727
   MetaNetX MNXR28721

120. isohexadecanoyl-Phosphatidylglycerophosphate phosphohydrolase (PGPPI16), EC 3.1.3.27
   H2O + Phosphatidylglycerophosphate (14-methylpentadecanoyl, iso-C16) -> Phosphatidylglycerol (14-methylpentadecanoyl, iso-C16) + phosphate  (cytoplasm)
   Genes: g.206609.CDS.3852
   MetaNetX MNXR28727

121. isohexadecanoyl-CDPdiacylglycerol-serine O-phosphatidyltransferase (PSSAI16), EC 2.7.8.8
   CDP-1,2-diisohexadecanoylglycerol (14-methyl-pentadecanoyl, iso-C16) + L-serine -> CMP + H+ + Phosphatidylserine (14-methyl-pentadecanoyl, iso-C16)  (cytoplasm)
   Genes: g.206609.CDS.1060
   MetaNetX MNXR28688

122. isohexadecanoyl-phosphatidylserine decarboxylase (PSDI16), EC 4.1.1.65
   H+ + Phosphatidylserine (14-methyl-pentadecanoyl, iso-C16) -> CO2 + Phosphatidylethanolamine (14-methyl-pentadecanoyl, iso-C16)  (cytoplasm)
   Genes: g.206609.CDS.3071
   MetaNetX MNXR28694

123. isoheptadecanoyl-glycerol-3-phosphate O-acyltransferase (G3PATI17), EC 2.3.1.15
   Glycerol 3-phosphate + fa11coa, Iso-C17:0 CoA Isoheptadecanoyl-CoA -> 1-isoheptadecanoyl-sn-glycerol 3-phosphate (15-methyl-hexadecanoyl, iso-C17) + CoA  (cytoplasm)
   Genes: g.206609.CDS.4588 or (g.206609.CDS.656 and g.206609.CDS.1729)
   MetaNetX MNXR28662

124. isoheptadecanoyl-1-acylglycerol-3-phosphate O-acyltransferase (ACOAAGPATI17), EC 2.3.1.51
   1-isoheptadecanoyl-sn-glycerol 3-phosphate (15-methyl-hexadecanoyl, iso-C17) + fa11coa, Iso-C17:0 CoA Isoheptadecanoyl-CoA -> CoA + 1,2-diisoheptadecanoyl-sn-glycerol 3-phosphate (15-methyl-hexadecanoyl, iso-C17)  (cytoplasm)
   Genes: g.206609.CDS.3435 or g.206609.CDS.2380
   MetaNetX MNXR28672

125. isoheptadecanoyl-phosphatidate cytidylyltransferase (DASYNI17), EC 2.7.7.41
   CTP + H+ + 1,2-diisoheptadecanoyl-sn-glycerol 3-phosphate (15-methyl-hexadecanoyl, iso-C17) -> CDP-1,2-diisoheptadecanoylglycerol (15-methyl-hexadecanoyl, iso-C17) + Diphosphate  (cytoplasm)
   Genes: g.206609.CDS.2445
   MetaNetX MNXR80501

126. isoheptadecanoyl-CDPdiacylglycerolsn-glycerol-3-phosphate 3-phosphatidyltransferase (PGSAI17), EC 2.7.8.5
   CDP-1,2-diisoheptadecanoylglycerol (15-methyl-hexadecanoyl, iso-C17) + Glycerol 3-phosphate -> CMP + H+ + Phosphatidylglycerophosphate (15-methyl-hexadecanoyl, iso-C17)  (cytoplasm)
   Genes: g.206609.CDS.1727
   MetaNetX MNXR28716

127. isoheptadecanoyl-Phosphatidylglycerophosphate phosphohydrolase (PGPPI17), EC 3.1.3.27
   H2O + Phosphatidylglycerophosphate (15-methyl-hexadecanoyl, iso-C17) -> Phosphatidylglycerol (15-methyl-hexadecanoyl, iso-C17) + phosphate  (cytoplasm)
   Genes: g.206609.CDS.3852
   MetaNetX MNXR28722

128. isoheptadecanoyl-CDPdiacylglycerol-serine O-phosphatidyltransferase (PSSAI17), EC 2.7.8.8
   CDP-1,2-diisoheptadecanoylglycerol (15-methyl-hexadecanoyl, iso-C17) + L-serine -> CMP + H+ + Phosphatidylserine (15-methyl-hexadecanoyl, iso-C17)  (cytoplasm)
   Genes: g.206609.CDS.1060
   MetaNetX MNXR28683

129. isoheptadecanoyl-phosphatidylserine decarboxylase (PSDI17), EC 4.1.1.65
   H+ + Phosphatidylserine (15-methyl-hexadecanoyl, iso-C17) -> CO2 + Phosphatidylethanolamine (15-methyl-hexadecanoyl, iso-C17)  (cytoplasm)
   Genes: g.206609.CDS.3071
   MetaNetX MNXR28689

130. Glycerol-3-Phosphate Dehydrogenase (NAD) (G3PD1), EC 1.1.1.94
   Glycerol 3-phosphate + NAD+ <-> Dihydroxyacetone phosphate + H+ + NADH  (cytoplasm)
   Genes: g.206609.CDS.352 or g.206609.CDS.352
   MetaNetX MNXR2438

131. glycerol-3-phosphate dehydrogenase (NADP) (G3PD2), EC 1.1.1.94
   Glycerol 3-phosphate + NADP+ -> Dihydroxyacetone phosphate + H+ + NADPH  (cytoplasm)
   Genes: g.206609.CDS.352 or g.206609.CDS.352
   Rhea 11099; KEGG R00844; MetaNetX MNXR99877

132. glycerol-3-phosphate dehydrogenase (ubiquinone-8) (G3PD5), EC 1.1.99.5
   Glycerol 3-phosphate + Ubiquinone-8 -> Dihydroxyacetone phosphate + Ubiquinol-8  (cytoplasm)
   Genes: g.206609.CDS.3887
   MetaNetX MNXR69074

133. glycerol-3-phosphate dehydrogenase (menaquinone-8) (G3PD6), EC 1.1.99.5
   Glycerol 3-phosphate + Menaquinone 8 -> Dihydroxyacetone phosphate + Menaquinol 8  (cytoplasm)
   Genes: g.206609.CDS.3887
   MetaNetX MNXR26706

134. glycerol-3-phosphate dehydrogenase (demethylmenaquinone-8) (G3PD7), EC 1.1.99.5
   2-Demethylmenaquinone 8 + Glycerol 3-phosphate -> 2-Demethylmenaquinol 8 + Dihydroxyacetone phosphate  (cytoplasm)
   Genes: g.206609.CDS.3887
   MetaNetX MNXR69075

135. glycerol 3 phosphate dehydrogenase FAD irreversible (G3PD8i)
   FAD + Glycerol 3-phosphate -> Dihydroxyacetone phosphate + FADH2  (cytoplasm)
   Genes: g.206609.CDS.3887

136. Phosphatidylserine syntase (n-C14:0) (PSSA140), EC 2.7.8.8
   CDP-1,2-ditetradecanoylglycerol + L-serine -> CMP + H+ + phosphatidylserine (ditetradecanoyl, n-C14:0)  (cytoplasm)
   Genes: g.206609.CDS.1060
   MetaNetX MNXR69813

137. Phosphatidylserine decarboxylase (n-C14:0) (PSD140), EC 4.1.1.65
   H+ + phosphatidylserine (ditetradecanoyl, n-C14:0) -> CO2 + phosphatidylethanolamine (ditetradecanoyl, n-C14:0)  (cytoplasm)
   Genes: g.206609.CDS.3071
   MetaNetX MNXR69802

138. diacylglycerol kinase (n-C12:0) (DAGK120), EC 2.7.1.107
   1,2-Diacyl-sn-glycerol (didodecanoyl, n-C12:0) + ATP -> ADP + H+ + 1,2-didodecanoyl-sn-glycerol 3-phosphate  (cytoplasm)
   Genes: g.206609.CDS.2885
   MetaNetX MNXR94179

139. diacylglycerol kinase (n-C14:0) (DAGK140), EC 2.7.1.107
   1,2-Diacyl-sn-glycerol (ditetradecanoyl, n-C14:0) + ATP -> ADP + H+ + 1,2-ditetradecanoyl-sn-glycerol 3-phosphate  (cytoplasm)
   Genes: g.206609.CDS.2885
   MetaNetX MNXR94180

140. diacylglycerol kinase (n-C14:1) (DAGK141), EC 2.7.1.107
   1,2-Diacyl-sn-glycerol (ditetradec-7-enoyl, n-C14:1) + ATP -> ADP + H+ + 1,2-ditetradec-7-enoyl-sn-glycerol 3-phosphate  (cytoplasm)
   Genes: g.206609.CDS.2885
   MetaNetX MNXR94181

141. diacylglycerol kinase (n-C16:0) (DAGK160), EC 2.7.1.107
   1,2-Diacyl-sn-glycerol (dihexadecanoyl, n-C16:0) + ATP -> ADP + H+ + 1,2-dihexadecanoyl-sn-glycerol 3-phosphate  (cytoplasm)
   Genes: g.206609.CDS.2885
   MetaNetX MNXR82117

142. diacylglycerol kinase (n-C16:1) (DAGK161), EC 2.7.1.107
   1,2-Diacyl-sn-glycerol (dihexadec-9-enoyl, n-C16:1) + ATP -> ADP + H+ + 1,2-dihexadec-9-enoyl-sn-glycerol 3-phosphate  (cytoplasm)
   Genes: g.206609.CDS.2885
   MetaNetX MNXR94182

143. diacylglycerol kinase (n-C18:0) (DAGK180), EC 2.7.1.107
   1,2-Diacyl-sn-glycerol (dioctadecanoyl, n-C18:0) + ATP -> ADP + H+ + 1,2-dioctadecanoyl-sn-glycerol 3-phosphate  (cytoplasm)
   Genes: g.206609.CDS.2885
   MetaNetX MNXR94183

144. diacylglycerol kinase (n-C18:1) (DAGK181), EC 2.7.1.107
   1,2-Diacyl-sn-glycerol (dioctadec-11-enoyl, n-C18:1) + ATP -> ADP + H+ + 1,2-dioctadec-11-enoyl-sn-glycerol 3-phosphate  (cytoplasm)
   Genes: g.206609.CDS.2885
   MetaNetX MNXR94184

145. dihydroxyacetone kinase (DHAK), EC 2.7.1.29
   ATP + glycerone -> ADP + Dihydroxyacetone phosphate + H+  (cytoplasm)
   Genes: g.206609.CDS.4579
   MetaNetX MNXR1537

146. Glycerophosphodiester Phosphodiesterase (Glycerophosphocholine) (GPDDA1), EC 3.1.4.2, 3.1.4.46
   sn-Glycero-3-phosphocholine + H2O -> Choline + Glycerol 3-phosphate + H+  (cytoplasm)
   Genes: g.206609.CDS.4389 or g.206609.CDS.750
   Rhea 16064; KEGG R01030; MetaNetX MNXR100410

147. anteisoheptadecanoyl-Diacylglycerol kinase (IAHDGK), EC 2.7.1.107
   1,2-Dianteisoheptadecanoyl-sn-glycerol + ATP -> ADP + H+ + 1,2-dianteisoheptadecanoyl-sn-glycerol 3-phosphate (14-methyl-hexadecanoyl, anteiso-C17)  (cytoplasm)
   Genes: g.206609.CDS.2885
   MetaNetX MNXR28711

148. anteisopentadecanoyl-Diacylglycerol kinase (IAPDGK), EC 2.7.1.107
   1,2-Dianteisopentadecanoyl-sn-glycerol + ATP -> ADP + H+ + 1,2-dianteisopentadecanoyl-sn-glycerol 3-phosphate (12-methyl-tetradecanoyl, anteiso-C15)  (cytoplasm)
   Genes: g.206609.CDS.2885
   MetaNetX MNXR28714

149. isoheptadecanoyl-Diacylglycerol kinase (IHDGK), EC 2.7.1.107
   1,2-Diisoheptadecanoyl-sn-glycerol + ATP -> ADP + H+ + 1,2-diisoheptadecanoyl-sn-glycerol 3-phosphate (15-methyl-hexadecanoyl, iso-C17)  (cytoplasm)
   Genes: g.206609.CDS.2885
   MetaNetX MNXR28710

150. isohexadecanoyl-Diacylglycerol kinase (IHXDGK), EC 2.7.1.107
   1,2-Diisohexadecanoyl-sn-glycerol + ATP -> ADP + H+ + 1,2-diisohexadecanoyl-sn-glycerol 3-phosphate (14-methyl-pentadecanoyl, iso-C16)  (cytoplasm)
   Genes: g.206609.CDS.2885
   MetaNetX MNXR28715

151. isopentadecanoyl-Diacylglycerol kinase (IPDGK), EC 2.7.1.107
   1,2-Diisopentadecanoyl-sn-glycerol + ATP -> ADP + H+ + 1,2-diisopentadecanoyl-sn-glycerol 3-phosphate (13-methyl-tetradecanoyl, iso-C15)  (cytoplasm)
   Genes: g.206609.CDS.2885
   MetaNetX MNXR28713

152. isotetradecanoyl-Diacylglycerol kinase (ITDGK), EC 2.7.1.107
   1,2-Diisotetradecanoyl-sn-glycerol + ATP -> ADP + H+ + 1,2-diisotetradecanoyl-sn-glycerol 3-phosphate (12-methyl-tridecanoyl, iso-C14)  (cytoplasm)
   Genes: g.206609.CDS.2885
   MetaNetX MNXR28712

153. Lysophospholipase L1 (2-acylglycerophosphoethanolamine, n-C12:0) (LPLIPAL1E120), EC 3.1.1.5
   1-Acyl-sn-glycero-3-phosphoethanolamine (n-C12:0) + H2O -> laurate + sn-Glycero-3-phosphoethanolamine + H+  (cytoplasm)
   Genes: g.206609.CDS.3399
   MetaNetX MNXR94194

154. Glycerophosphodiester phosphodiesterase (Glycerophosphoethanolamine) (GPDDA2), EC 3.1.4.46
   sn-Glycero-3-phosphoethanolamine + H2O -> Ethanolamine + Glycerol 3-phosphate + H+  (cytoplasm)
   Genes: g.206609.CDS.750 or g.206609.CDS.4389
   MetaNetX MNXR2803

155. Lysophospholipase L1 (2-acylglycerophosphoethanolamine, n-C14:0) (LPLIPAL1E140), EC 3.1.1.5
   1-Acyl-sn-glycero-3-phosphoethanolamine (n-C14:0) + H2O -> sn-Glycero-3-phosphoethanolamine + H+ + tetradecanoate (n-C14:0)  (cytoplasm)
   Genes: g.206609.CDS.3399
   MetaNetX MNXR3277

156. Lysophospholipase L1 (2-acylglycerophosphoethanolamine, n-C14:1) (LPLIPAL1E141), EC 3.1.1.5
   1-Acyl-sn-glycero-3-phosphoethanolamine (n-C14:1) + H2O -> sn-Glycero-3-phosphoethanolamine + H+ + tetradecenoate (n-C14:1)  (cytoplasm)
   Genes: g.206609.CDS.3399
   MetaNetX MNXR94195

157. Lysophospholipase L1 (2-acylglycerophosphoethanolamine, n-C16:0) (LPLIPAL1E160), EC 3.1.1.5
   1-Acyl-sn-glycero-3-phosphoethanolamine (n-C16:0) + H2O -> sn-Glycero-3-phosphoethanolamine + H+ + Hexadecanoate (n-C16:0)  (cytoplasm)
   Genes: g.206609.CDS.3399
   MetaNetX MNXR3279

158. Lysophospholipase L1 (2-acylglycerophosphoethanolamine, n-C16:1) (LPLIPAL1E161), EC 3.1.1.5
   1-Acyl-sn-glycero-3-phosphoethanolamine (n-C16:1) + H2O -> sn-Glycero-3-phosphoethanolamine + H+ + Hexadecenoate (n-C16:1)  (cytoplasm)
   Genes: g.206609.CDS.3399
   MetaNetX MNXR94196

159. Lysophospholipase L1 (2-acylglycerophosphoethanolamine, n-C18:0) (LPLIPAL1E180), EC 3.1.1.5
   1-Acyl-sn-glycero-3-phosphoethanolamine (n-C18:0) + H2O -> sn-Glycero-3-phosphoethanolamine + H+ + octadecanoate (n-C18:0)  (cytoplasm)
   Genes: g.206609.CDS.3399
   MetaNetX MNXR80382

160. Lysophospholipase L1 (2-acylglycerophosphoethanolamine, n-C18:1) (LPLIPAL1E181), EC 3.1.1.5
   1-Acyl-sn-glycero-3-phosphoethanolamine (n-C18:1) + H2O -> sn-Glycero-3-phosphoethanolamine + H+ + octadecenoate (n-C18:1)  (cytoplasm)
   Genes: g.206609.CDS.3399
   MetaNetX MNXR80383

161. Lysophospholipase L1 (2-acylglycerophosphoglycerol, n-C12:0) (LPLIPAL1G120), EC 3.1.1.5
   1-Acyl-sn-glycero-3-phosphoglycerol (n-C12:0) + H2O -> laurate + Glycerophosphoglycerol + H+  (cytoplasm)
   Genes: g.206609.CDS.3399
   MetaNetX MNXR94197

162. Glycerophosphodiester phosphodiesterase (Glycerophosphoglycerol) (GPDDA4), EC 3.1.4.46
   Glycerophosphoglycerol + H2O -> Glycerol 3-phosphate + Glycerol + H+  (cytoplasm)
   Genes: g.206609.CDS.4389 or g.206609.CDS.750
   MetaNetX MNXR69183

163. Lysophospholipase L1 (2-acylglycerophosphoglycerol, n-C14:0) (LPLIPAL1G140), EC 3.1.1.5
   1-Acyl-sn-glycero-3-phosphoglycerol (n-C14:0) + H2O -> Glycerophosphoglycerol + H+ + tetradecanoate (n-C14:0)  (cytoplasm)
   Genes: g.206609.CDS.3399
   MetaNetX MNXR94198

164. Lysophospholipase L1 (2-acylglycerophosphoglycerol, n-C14:1) (LPLIPAL1G141), EC 3.1.1.5
   1-Acyl-sn-glycero-3-phosphoglycerol (n-C14:1) + H2O -> Glycerophosphoglycerol + H+ + tetradecenoate (n-C14:1)  (cytoplasm)
   Genes: g.206609.CDS.3399
   MetaNetX MNXR94199

165. Lysophospholipase L1 (2-acylglycerophosphoglycerol, n-C16:0) (LPLIPAL1G160), EC 3.1.1.5
   1-Acyl-sn-glycero-3-phosphoglycerol (n-C16:0) + H2O -> Glycerophosphoglycerol + H+ + Hexadecanoate (n-C16:0)  (cytoplasm)
   Genes: g.206609.CDS.3399
   MetaNetX MNXR94200

166. Lysophospholipase L1 (2-acylglycerophosphoglycerol, n-C16:1) (LPLIPAL1G161), EC 3.1.1.5
   1-Acyl-sn-glycero-3-phosphoglycerol (n-C16:1) + H2O -> Glycerophosphoglycerol + H+ + Hexadecenoate (n-C16:1)  (cytoplasm)
   Genes: g.206609.CDS.3399
   MetaNetX MNXR94201

167. Lysophospholipase L1 (2-acylglycerophosphoglycerol, n-C18:0) (LPLIPAL1G180), EC 3.1.1.5
   1-Acyl-sn-glycero-3-phosphoglycerol (n-C18:0) + H2O -> Glycerophosphoglycerol + H+ + octadecanoate (n-C18:0)  (cytoplasm)
   Genes: g.206609.CDS.3399
   MetaNetX MNXR94202

168. Lysophospholipase L1 (2-acylglycerophosphoglycerol, n-C18:1) (LPLIPAL1G181), EC 3.1.1.5
   1-Acyl-sn-glycero-3-phosphoglycerol (n-C18:1) + H2O -> Glycerophosphoglycerol + H+ + octadecenoate (n-C18:1)  (cytoplasm)
   Genes: g.206609.CDS.3399
   MetaNetX MNXR69346

169. Lysophospholipase L2 (2-acylglycerophosphotidate, n-C12:0) (LPLIPAL2A120), EC 3.1.1.5
   2-dodecanoyl-sn-glycerol 3-phosphate + H2O -> laurate + Glycerol 3-phosphate + 2 H+  (cytoplasm)
   Genes: g.206609.CDS.3399
   MetaNetX MNXR69347

170. Lysophospholipase L2 (2-acylglycerophosphotidate, n-C14:0) (LPLIPAL2A140), EC 3.1.1.5
   2-tetradecanoyl-sn-glycerol 3-phosphate + H2O -> Glycerol 3-phosphate + 2 H+ + tetradecanoate (n-C14:0)  (cytoplasm)
   Genes: g.206609.CDS.3399
   MetaNetX MNXR69348

171. Lysophospholipase L2 (2-acylglycerophosphotidate, n-C14:1) (LPLIPAL2A141), EC 3.1.1.5
   2-tetradec-7-enoyl-sn-glycerol 3-phosphate + H2O -> Glycerol 3-phosphate + 2 H+ + tetradecenoate (n-C14:1)  (cytoplasm)
   Genes: g.206609.CDS.3399
   MetaNetX MNXR69349

172. Lysophospholipase L2 (2-acylglycerophosphotidate, n-C16:0) (LPLIPAL2A160), EC 3.1.1.5
   2-hexadecanoyl-sn-glycerol 3-phosphate + H2O -> Glycerol 3-phosphate + 2 H+ + Hexadecanoate (n-C16:0)  (cytoplasm)
   Genes: g.206609.CDS.3399
   MetaNetX MNXR83224

173. Lysophospholipase L2 (2-acylglycerophosphotidate, n-C16:1) (LPLIPAL2A161), EC 3.1.1.5
   2-hexadec-9-enoyl-sn-glycerol 3-phosphate + H2O -> Glycerol 3-phosphate + 2 H+ + Hexadecenoate (n-C16:1)  (cytoplasm)
   Genes: g.206609.CDS.3399
   MetaNetX MNXR80385

174. Lysophospholipase L2 (2-acylglycerophosphotidate, n-C18:0) (LPLIPAL2A180), EC 3.1.1.5
   2-octadecanoyl-sn-glycerol 3-phosphate + H2O -> Glycerol 3-phosphate + 2 H+ + octadecanoate (n-C18:0)  (cytoplasm)
   Genes: g.206609.CDS.3399
   MetaNetX MNXR83225

175. Lysophospholipase L2 (2-acylglycerophosphotidate, n-C18:1) (LPLIPAL2A181), EC 3.1.1.5
   2-octadec-11-enoyl-sn-glycerol 3-phosphate + H2O -> Glycerol 3-phosphate + 2 H+ + octadecenoate (n-C18:1)  (cytoplasm)
   Genes: g.206609.CDS.3399
   MetaNetX MNXR69352

176. Lysophospholipase L2 (2-acylglycerophosphoethanolamine, n-C12:0) (LPLIPAL2E120), EC 3.1.1.5
   2-Acyl-sn-glycero-3-phosphoethanolamine (n-C12:0) + H2O -> laurate + sn-Glycero-3-phosphoethanolamine + H+  (cytoplasm)
   Genes: g.206609.CDS.3399
   MetaNetX MNXR94217

177. Lysophospholipase L2 (2-acylglycerophosphoethanolamine, n-C14:0) (LPLIPAL2E140), EC 3.1.1.5
   2-Acyl-sn-glycero-3-phosphoethanolamine (n-C14:0) + H2O -> sn-Glycero-3-phosphoethanolamine + H+ + tetradecanoate (n-C14:0)  (cytoplasm)
   Genes: g.206609.CDS.3399
   MetaNetX MNXR3312

178. Lysophospholipase L2 (2-acylglycerophosphoethanolamine, n-C14:1) (LPLIPAL2E141), EC 3.1.1.5
   2-Acyl-sn-glycero-3-phosphoethanolamine (n-C14:1) + H2O -> sn-Glycero-3-phosphoethanolamine + H+ + tetradecenoate (n-C14:1)  (cytoplasm)
   Genes: g.206609.CDS.3399
   MetaNetX MNXR94218

179. Lysophospholipase L2 (2-acylglycerophosphoethanolamine, n-C16:0) (LPLIPAL2E160), EC 3.1.1.5
   2-Acyl-sn-glycero-3-phosphoethanolamine (n-C16:0) + H2O -> sn-Glycero-3-phosphoethanolamine + H+ + Hexadecanoate (n-C16:0)  (cytoplasm)
   Genes: g.206609.CDS.3399
   MetaNetX MNXR69370

180. Lysophospholipase L2 (2-acylglycerophosphoethanolamine, n-C16:1) (LPLIPAL2E161), EC 3.1.1.5
   2-Acyl-sn-glycero-3-phosphoethanolamine (n-C16:1) + H2O -> sn-Glycero-3-phosphoethanolamine + H+ + Hexadecenoate (n-C16:1)  (cytoplasm)
   Genes: g.206609.CDS.3399
   MetaNetX MNXR94219

181. Lysophospholipase L2 (2-acylglycerophosphoethanolamine, n-C18:0) (LPLIPAL2E180), EC 3.1.1.5
   2-Acyl-sn-glycero-3-phosphoethanolamine (n-C18:0) + H2O -> sn-Glycero-3-phosphoethanolamine + H+ + octadecanoate (n-C18:0)  (cytoplasm)
   Genes: g.206609.CDS.3399
   MetaNetX MNXR69371

182. Lysophospholipase L2 (2-acylglycerophosphoethanolamine, n-C18:1) (LPLIPAL2E181), EC 3.1.1.5
   2-Acyl-sn-glycero-3-phosphoethanolamine (n-C18:1) + H2O -> sn-Glycero-3-phosphoethanolamine + H+ + octadecenoate (n-C18:1)  (cytoplasm)
   Genes: g.206609.CDS.3399
   MetaNetX MNXR94220

183. Lysophospholipase L2 (2-acylglycerophosphoglycerol, n-C12:0) (LPLIPAL2G120), EC 3.1.1.5
   2-Acyl-sn-glycero-3-phosphoglycerol (n-C12:0) + H2O -> laurate + Glycerophosphoglycerol + H+  (cytoplasm)
   Genes: g.206609.CDS.3399
   MetaNetX MNXR94221

184. Lysophospholipase L2 (2-acylglycerophosphoglycerol, n-C14:0) (LPLIPAL2G140), EC 3.1.1.5
   2-Acyl-sn-glycero-3-phosphoglycerol (n-C14:0) + H2O -> Glycerophosphoglycerol + H+ + tetradecanoate (n-C14:0)  (cytoplasm)
   Genes: g.206609.CDS.3399
   MetaNetX MNXR94222

185. Lysophospholipase L2 (2-acylglycerophosphoglycerol, n-C14:1) (LPLIPAL2G141), EC 3.1.1.5
   2-Acyl-sn-glycero-3-phosphoglycerol (n-C14:1) + H2O -> Glycerophosphoglycerol + H+ + tetradecenoate (n-C14:1)  (cytoplasm)
   Genes: g.206609.CDS.3399
   MetaNetX MNXR94223

186. Lysophospholipase L2 (2-acylglycerophosphoglycerol, n-C16:0) (LPLIPAL2G160), EC 3.1.1.5
   2-Acyl-sn-glycero-3-phosphoglycerol (n-C16:0) + H2O -> Glycerophosphoglycerol + H+ + Hexadecanoate (n-C16:0)  (cytoplasm)
   Genes: g.206609.CDS.3399
   MetaNetX MNXR94224

187. Lysophospholipase L2 (2-acylglycerophosphoglycerol, n-C16:1) (LPLIPAL2G161), EC 3.1.1.5
   2-Acyl-sn-glycero-3-phosphoglycerol (n-C16:1) + H2O -> Glycerophosphoglycerol + H+ + Hexadecenoate (n-C16:1)  (cytoplasm)
   Genes: g.206609.CDS.3399
   MetaNetX MNXR94225

188. Lysophospholipase L2 (2-acylglycerophosphoglycerol, n-C18:0) (LPLIPAL2G180), EC 3.1.1.5
   2-Acyl-sn-glycero-3-phosphoglycerol (n-C18:0) + H2O -> Glycerophosphoglycerol + H+ + octadecanoate (n-C18:0)  (cytoplasm)
   Genes: g.206609.CDS.3399
   MetaNetX MNXR94226

189. Lysophospholipase L2 (2-acylglycerophosphoglycerol, n-C18:1) (LPLIPAL2G181), EC 3.1.1.5
   2-Acyl-sn-glycero-3-phosphoglycerol (n-C18:1) + H2O -> Glycerophosphoglycerol + H+ + octadecenoate (n-C18:1)  (cytoplasm)
   Genes: g.206609.CDS.3399
   MetaNetX MNXR94227

190. Phosphoethanolamine Cytidyltransferase (PETHCT), EC 2.7.7.14
   CTP + O-phosphonatoethanaminium(1-) + H+ -> CDP-ethanolamine(1-) + Diphosphate  (cytoplasm)
   Genes: g.206609.CDS.4429
   Rhea 24595; KEGG R02038; MetaNetX MNXR102498